Vesicle trafficking > Golgi-ER retrograde trafficking > protein cargo receptor activities
Chara braunii, MapMan bin assignment (PLAZA 5.0)

Identifier: 22.2.2
Parent bin: Vesicle trafficking > Golgi-ER retrograde trafficking
Child terms with annotated genes: Vesicle trafficking > Golgi-ER retrograde trafficking > protein cargo receptor activities > cargo receptor (ERV-A) (3); Vesicle trafficking > Golgi-ER retrograde trafficking > protein cargo receptor activities > cargo receptor (ERV-B) (3); Vesicle trafficking > Golgi-ER retrograde trafficking > protein cargo receptor activities > cargo receptor (PDI-C) (1); Vesicle trafficking > Golgi-ER retrograde trafficking > protein cargo receptor activities > K/HDEL-signature cargo receptor (ERD2) (1); Vesicle trafficking > Golgi-ER retrograde trafficking > protein cargo receptor activities > membrane protein cargo receptor (RER1) (1)

Vesicle trafficking > Golgi-ER retrograde trafficking > protein cargo receptor activities > cargo receptor (ERV-A) (3):
CBR_g18620 CBR_g19615 CBR_g72627

Vesicle trafficking > Golgi-ER retrograde trafficking > protein cargo receptor activities > cargo receptor (ERV-B) (3):
CBR_g18620, CBR_g19615, CBR_g72627

Vesicle trafficking > Golgi-ER retrograde trafficking > protein cargo receptor activities > cargo receptor (PDI-C) (1):
CBR_g22257

Vesicle trafficking > Golgi-ER retrograde trafficking > protein cargo receptor activities > K/HDEL-signature cargo receptor (ERD2) (1):
CBR_g36445

Vesicle trafficking > Golgi-ER retrograde trafficking > protein cargo receptor activities > membrane protein cargo receptor (RER1) (1):
CBR_g23665
